Hydrogen sulfide biosynthesis in Thioflavicoccus mobilis 8321

Class: Sulfur metabolism. Proteins placed by automatic annotation (unreviewed entries).

Sub-pathway: sulfite from sulfate
Step 1 of 3: sulfate adenylyltransferase (EC 2.7.7.4). Genes: sat (Thimo_1948, L0GVD0)
  sulfate + ATP + H(+) = adenosine 5'-phosphosulfate + diphosphate [RHEA:18133]
Step 2 of 3: adenylyl-sulfate kinase (EC 2.7.1.25). Genes: cysC (Thimo_1205, L0GTD1)
  adenosine 5'-phosphosulfate + ATP = 3'-phosphoadenylyl sulfate + ADP + H(+) [RHEA:24152]
